Organism: Papilio xuthus. Proteins placed by automatic annotation (unreviewed entries).

Member: prostaglandin-E synthase (EC 5.3.99.3). Genes: RR46_08374 (A0A194PFZ0)
  prostaglandin H2 = prostaglandin E2 [RHEA:12893]
  prostaglandin H2 = (12S)-hydroxy-(5Z,8E,10E)-heptadecatrienoate + malonaldehyde [RHEA:48644]

Pathway: prostaglandin biosynthesis (lipid metabolism) in Papilio xuthus.
